A KEGG organism pathway
Organism: Simiduia agarivorans (Prokaryotes > Bacteria > other Gammaproteobacteria > Simiduia)
Derived from the reference map by orthology, which does not show that the pathway is active here.

Reactions
  1-Hydroxymethylnaphthalene => 1-Naphthaldehyde. 1-Hydroxymethylnaphthalene + NAD+ <=> 1-Naphthaldehyde + NADH + H+ (R06917, EC 1.1.1.1). Catalysed by S-(hydroxymethyl)glutathione dehydrogenase / alcohol dehydrogenase: M5M_04025.
  (2-Naphthyl)methanol => 2-Naphthaldehyde. (2-Naphthyl)methanol + NAD+ <=> 2-Naphthaldehyde + NADH + H+ (R06927, EC 1.1.1.1). Catalysed by S-(hydroxymethyl)glutathione dehydrogenase / alcohol dehydrogenase: M5M_04025.

Name of this pathway: Naphthalene degradation - Simiduia agarivorans
KEGG pathway saga00626
Class: Metabolism > Xenobiotics biodegradation and metabolism
